Organism: Mus musculus (translated from human by orthology)
Evidence: text mining, prediction, high-throughput screens or automatic expansion of pathway diagrams; not curated as such by hand

Text-mined or predicted regulation:
1. E2f4 (Transcription factor E2F4) regulates transcription of [this gene product] [HTRIdb, PAZAR, DoRothEA confidence D; PMID 17531812]
2. Myrf (Myelin regulatory factor) induces transcription of [this gene product] [ExTRI; PMID 21980509]
3. Transcription factors without a cited paper, each regulates transcription of [this gene product]: Cebpa, Foxa1, Gata2, Gata3, Hnf4a, Stat1, Tfap2c [PAZAR, DoRothEA confidence D]; Fos [ENCODE-proximal, PAZAR, DoRothEA confidence D]; Hbp1, Irf3 [ReMap, DoRothEA confidence D]; Rara [ARACNe-GTEx, ReMap, DoRothEA confidence C]

Target: Cdr2
Identifier: P97817
Protein name: Cerebellar degeneration-related protein 2